Organism: Cucumis sativus L.
Source: MapMan bin assignment (PLAZA 5.0)

Genes assigned to this bin (2):
- CsaV3_7G029820
- CsaV3_6G015540

MapMan bin: Protein modification > cysteine disulfide formation > endoplasmic reticulum > protein disulfide isomerase (PDI-A)
Identifier: 18.12.1.5
Parent bin: Protein modification > cysteine disulfide formation > endoplasmic reticulum
